Pyridoxal 5'-phosphate biosynthesis in Umbelopsis isabellina

Class: Cofactor biosynthesis. Proteins placed by automatic annotation (unreviewed entries).

Member: pyridoxal 5'-phosphate synthase (glutamine hydrolyzing) (EC 4.3.3.6). Genes: INT43_004159 (A0A8H7PIE3)
  aldehydo-D-ribose 5-phosphate + D-glyceraldehyde 3-phosphate + L-glutamine = pyridoxal 5'-phosphate + L-glutamate + phosphate + 3 H2O + H(+) [RHEA:31507]
